Two-component system - Castellaniella defragrans
KEGG pathway cdn02020
Organism: Castellaniella defragrans (Prokaryotes > Bacteria > Betaproteobacteria > Castellaniella)
The steps and any description are KEGG's general ones. This genome's genes are matched to them by orthology.
Class: Environmental Information Processing > Signal transduction

Two-component signal transduction systems enable bacteria to sense, respond, and adapt to changes in their environment or in their intracellular state. Each two-component system consists of a sensor protein-histidine kinase (HK) and a response regulator (RR). In the prototypical two-component pathway, the sensor HK phosphorylates its own conserved His residue in response to a signal(s) in the environment. Subsequently, the phosphoryl group of HK is transferred onto a specific Asp residue on the RR. The activated RR can then effect changes in cellular physiology, often by regulating gene expression. Two-component pathways thus often enable cells to sense and respond to stimuli by inducing changes in transcription.

[Interactions and regulation (reference wiring, genes placed by orthology)]
- Orthophosphate is linked to BN940_03446 [phoR] (relation type not given).
- BN940_03446 [phoR] activates BN940_03451 [phoB] by phosphorylation.
- Potassium cation is linked to BN940_05196 [envZ] (relation type not given).
- BN940_05196 [envZ] activates BN940_05201 [ompR] by phosphorylation.
- Copper is linked to BN940_10176 [cusS] (relation type not given).
- BN940_10176 [cusS] activates BN940_10171 [cusR] by phosphorylation.
- BN940_08651 [baeS]/BN940_09096 [baeS] activates BN940_08656 [baeR]/BN940_09091 [baeR] by phosphorylation.
- BN940_08656 [baeR]/BN940_09091 [baeR] represses expression of BN940_03611 [mdtA]/BN940_14446 [mdtA], BN940_03616 [mdtB]/BN940_14441 [mdtB], BN940_03621 [mdtC], BN940_09101 [smeA], BN940_09106 [smeB] and BN940_09111 [smeC].
- BN940_01891 [tctE] activates BN940_01896 [tctD] by phosphorylation.
- BN940_01896 [tctD] induces expression of BN940_01876 [tctA]/BN940_15586 [tctA]/BN940_16181 [tctA], BN940_01881 [tctB]/BN940_15591 [tctB]/BN940_16176 [tctB] and BN940_01886 [tctC]/BN940_16171 [tctC].
- BN940_09871 [glnD] activates BN940_08791 [glnB].
- BN940_08791 [glnB] activates BN940_10446 [glnL].
- BN940_10446 [glnL] activates BN940_10441 [glnG] by phosphorylation.
- Nitrogen is linked to BN940_10446 [glnL] and BN940_03256 [ntrY] (relation type not given).
- BN940_03256 [ntrY] activates BN940_03251 [ntrX] by phosphorylation.
- Succinate/(S)-Malate/L-Aspartate is linked to BN940_08456 [dctB] (relation type not given).
- BN940_08456 [dctB] activates BN940_08461 [dctD] by phosphorylation.
- BN940_08461 [dctD] induces expression of BN940_08451 [dctA].
- BN940_01596 [rpoN]/BN940_13601 [rpoN] induces expression of BN940_08181 [pilA].
- The complex of BN940_11926 [cheA] + BN940_05586 [aer] group (BN940_05586 [aer], BN940_08526 [aer], BN940_04826 [tsr], BN940_11796 [tsr], BN940_11916 [tsr], BN940_06011 [mcp], BN940_08866 [mcp], BN940_09671 [mcp], BN940_10096 [mcp], BN940_10526 [mcp], BN940_11636 [mcp], BN940_11641 [mcp], BN940_11891 [mcp], BN940_13781 [mcp], BN940_15371 [mcp], BN940_16116 [mcp], BN940_17271 [mcp]) + BN940_11921 [cheW] activates BN940_11901 [cheY], BN940_11906 [cheB] and BN940_08891 [cheV] by phosphorylation.
- BN940_11906 [cheB] inhibits BN940_05586 [aer] group by demethylation.
- BN940_11911 [cheR] activates BN940_05586 [aer] group by methylation.
- Succinate/Fumarate is linked to BN940_16161 [dctS] (relation type not given).
- BN940_16161 [dctS] activates BN940_16156 [dctR] by phosphorylation.
- BN940_16156 [dctR] induces expression of BN940_00701 [dctP] group (BN940_00701 [dctP], BN940_01311 [dctP], BN940_01356 [dctP], BN940_01371 [dctP], BN940_02486 [dctP], BN940_03046 [dctP], BN940_03906 [dctP], BN940_08621 [dctP], BN940_08626 [dctP], BN940_13391 [dctP], BN940_15876 [dctP], BN940_16166 [dctP], BN940_16211 [dctP], BN940_16401 [dctP], BN940_17241 [dctP], BN940_17676 [dctP]), BN940_00691 [dctQ] group (BN940_00691 [dctQ], BN940_01321 [dctQ], BN940_01361 [dctQ], BN940_01381 [dctQ], BN940_02476 [dctQ], BN940_03051 [dctQ], BN940_03911 [dctQ], BN940_08611 [dctQ], BN940_09721 [dctQ], BN940_13396 [dctQ], BN940_15871 [dctQ], BN940_16396 [dctQ], BN940_17236 [dctQ], BN940_16206 [dctQM]) and BN940_00696 [dctM] group (BN940_00696 [dctM], BN940_01316 [dctM], BN940_01366 [dctM], BN940_01376 [dctM], BN940_02481 [dctM], BN940_03056 [dctM], BN940_03916 [dctM], BN940_08616 [dctM], BN940_09726 [dctM], BN940_13401 [dctM], BN940_15866 [dctM], BN940_16391 [dctM], BN940_17231 [dctM], BN940_16206 [dctQM]).
- BN940_11861 [flgM] inhibits BN940_11681 [fliA].

[Genes]
- BN940_03446: Phosphate regulon sensor protein PhoR [K07636; EC 2.7.13.3]
- BN940_03451: Phosphate regulon transcriptional regulatory protein PhoB [K07657]
- BN940_04476: Phosphate ABC transporter, periplasmic phosphate-binding protein PstS [K02040]
- BN940_05196: Osmolarity sensory histidine kinase EnvZ [K07638; EC 2.7.13.3]
- BN940_05201: Two-component system response regulator OmpR [K07659]
- BN940_05451: HtrA protease/chaperone protein [K04771; EC 3.4.21.107]
- BN940_08651: Sensory histidine kinase BaeS [K07642; EC 2.7.13.3]
- BN940_09096: Sensory histidine kinase BaeS [K07642; EC 2.7.13.3]
- BN940_08656: Response regulator BaeR [K07664]
- BN940_09091: Response regulator BaeR [K07664]
- BN940_03611: Probable Co/Zn/Cd efflux system membrane fusion protein [K07799]
- BN940_14446: Probable Co/Zn/Cd efflux system membrane fusion protein [K07799]
- BN940_03616: Cobalt-zinc-cadmium resistance protein CzcA; Cation efflux system protein CusA [K07788]
- BN940_14441: Cobalt-zinc-cadmium resistance protein CzcA; Cation efflux system protein CusA [K07788]
- BN940_03621: Cobalt-zinc-cadmium resistance protein CzcA; Cation efflux system protein CusA [K07789]
- BN940_09101: RND efflux system, membrane fusion protein CmeA [K18321]
- BN940_09106: RND efflux system, inner membrane transporter CmeB [K18322]
- BN940_09111: RND efflux system, outer membrane lipoprotein CmeC [K18323]
- BN940_10176: Osmosensitive K+ channel histidine kinase KdpD [K07644; EC 2.7.13.3]
- BN940_10171: DNA-binding heavy metal response regulator [K07665]
- BN940_11946: Flagellar transcriptional activator FlhD [K02403]
- BN940_11941: Flagellar transcriptional activator FlhC [K02402]
- BN940_10621: putative flagellin [K02406]
- BN940_10651: Flagellar biosynthesis protein FliC [K02406]
- BN940_11681: RNA polymerase sigma factor for flagellar operon [K02405]
- BN940_10116: Flagellar motor rotation protein MotA [K02556]
- BN940_11936: Flagellar motor rotation protein MotA [K02556]
- BN940_01891: Tricarboxylate transport sensor protein TctE [K07649; EC 2.7.13.3]
- BN940_01896: Tricarboxylate transport transcriptional regulator TctD [K07774]
- BN940_01876: Tricarboxylate transport membrane protein TctA [K07793]
- BN940_15586: Tricarboxylate transport membrane protein TctA [K07793]
- BN940_16181: Tricarboxylate transport membrane protein TctA [K07793]
- BN940_01881: Tricarboxylate transport protein TctB [K07794]
- BN940_15591: Tricarboxylate transport protein TctB [K07794]
- BN940_16176: Tricarboxylate transport protein TctB [K07794]
- BN940_01886: Tricarboxylate transport protein TctC [K07795]
- BN940_16171: Tricarboxylate transport protein TctC [K07795]
- BN940_02021: Heme A synthase, cytochrome oxidase biogenesis protein [K02259; EC 1.17.99.9]
- BN940_02336: Heme A synthase, cytochrome oxidase biogenesis protein Cox15-CtaA [K02259; EC 1.17.99.9]
- BN940_00921: Chromosomal replication initiator protein DnaA [K02313]
- BN940_18191: D-alanyl-D-alanine dipeptidase [K08641; EC 3.4.13.22]
- TonB-dependent receptor (BN940_00216): Outer membrane receptor for ferrienterochelin and colicins [K19611]
- BN940_14061: Citrate lyase [K01644; EC 4.1.3.34]
- BN940_15761: Respiratory nitrate reductase alpha chain [K00370; EC 1.7.5.1, 1.7.99.-]
- BN940_15756: Respiratory nitrate reductase beta chain [K00371; EC 1.7.5.1, 1.7.99.-]
- BN940_15746: Respiratory nitrate reductase gamma chain [K00374; EC 1.7.5.1, 1.7.99.-]
- BN940_15751: Respiratory nitrate reductase delta chain [K00373]
- BN940_09556: putative membrane protein [K02651]
- BN940_09576: putative secretory protein [K02279]
- BN940_09581: Type II/IV secretion system secretin RcpA/CpaC [K02280]
- BN940_09596: Type II/IV secretion system ATP hydrolase TadA/VirB11/CpaF, TadA subfamily [K02283; EC 7.4.2.8]
- BN940_09601: Flp pilus assembly protein TadB [K12510]
- BN940_09606: Type II/IV secretion system protein TadC [K12511]
- BN940_09871: uridylyltransferase [K00990; EC 2.7.7.59]
- BN940_08791: Nitrogen regulatory protein P-II [K04751]
- BN940_10446: Nitrogen regulation protein NR(II) [K07708; EC 2.7.13.3]
- BN940_10441: Nitrogen regulation protein NR(I) [K07712]
- BN940_03256: Nitrogen regulation protein NtrY [K13598; EC 2.7.13.3]
- BN940_03251: Response regulator containing CheY-like receiver, AAA-type ATPase, and DNA-binding domains [K13599]
- BN940_00541: 3-ketoacyl-CoA thiolase / Acetyl-CoA acetyltransferase [K00626; EC 2.3.1.9]
- BN940_01506: 3-ketoacyl-CoA thiolase [K00626; EC 2.3.1.9]
- BN940_08896: 3-ketoacyl-CoA thiolase / Acetyl-CoA acetyltransferase [K00626; EC 2.3.1.9]
- BN940_14231: Acyl-CoA acetyltransferase [K00626; EC 2.3.1.9]
- BN940_14271: Acyl-CoA acetyltransferase [K00626; EC 2.3.1.9]
- BN940_08456: histidine kinase [K10125; EC 2.7.13.3]
- BN940_08461: C4-dicarboxylate transport transcriptional regulatory protein dctD [K10126]
- BN940_08451: Aerobic C4-dicarboxylate transporter for fumarate, L-malate, D-malate, succunate [K11103]
- BN940_01596: RNA polymerase sigma-54 factor RpoN [K03092]
- BN940_13601: RNA polymerase sigma-54 factor RpoN [K03092]
- BN940_08181: putative fimbrial protein [K02650]
- BN940_11911: Chemotaxis protein methyltransferase CheR [K00575; EC 2.1.1.80]
- BN940_06011: Methyl-accepting chemotaxis protein I (serine chemoreceptor protein) [K03406]
- BN940_08866: Methyl-accepting chemotaxis protein I [K03406]
- BN940_09671: Methyl-accepting chemotaxis protein I [K03406]
- BN940_10096: Methyl-accepting chemotaxis protein I [K03406]
- BN940_10526: Methyl-accepting chemotaxis protein I [K03406]
- BN940_11636: Methyl-accepting chemotaxis protein I (serine chemoreceptor protein) [K03406]
- BN940_11641: methyl-accepting chemotaxis protein [K03406]
- BN940_11891: methyl-accepting chemotaxis sensory transducer [K03406]
- BN940_13781: Methyl-accepting chemotaxis protein I [K03406]
- BN940_15371: Methyl-accepting chemotaxis protein I [K03406]
- BN940_16116: Methyl-accepting chemotaxis protein I [K03406]
- BN940_17271: Methyl-accepting chemotaxis protein I (serine chemoreceptor protein) [K03406]
- BN940_04826: Methyl-accepting chemotaxis protein I [K05874]
- BN940_11796: Methyl-accepting chemotaxis protein I (serine chemoreceptor protein) [K05874]
- BN940_11916: Methyl-accepting chemotaxis protein I [K05874]
- BN940_05586: Aerotaxis sensor receptor protein [K03776]
- BN940_08526: Methyl-accepting chemotaxis protein I (serine chemoreceptor protein) [K03776]
- BN940_11921: regulator of CheA protein CheW [K03408]
- BN940_11926: Signal transduction histidine kinase CheA [K03407; EC 2.7.13.3]
- BN940_11901: Chemotaxis regulator-transmits chemoreceptor signals to flagelllar motor components CheY [K03413]
- BN940_11906: Chemotaxis response regulator protein-glutamate methylesterase CheB [K03412; EC 3.1.1.61, 3.5.1.44]
- BN940_08891: Chemotaxis protein CheV [K03415]
- BN940_16161: two-component hybrid sensor and regulator [K11711; EC 2.7.13.3]
- BN940_16156: two-component response regulator [K11712]
- BN940_00701: TRAP-type C4-dicarboxylate transport system, periplasmic component [K11688]
- BN940_01311: TRAP-type C4-dicarboxylate transport system, periplasmic component [K11688]
- BN940_01356: TRAP-type transport system, periplasmic component, predicted N-acetylneuraminate-binding protein [K11688]
- BN940_01371: TRAP-type transport system, periplasmic component, predicted N-acetylneuraminate-binding protein [K11688]
- BN940_02486: TRAP-type C4-dicarboxylate transport system, periplasmic component [K11688]
- BN940_03046: TRAP transporter solute receptor [K11688]
- BN940_03906: TRAP-type C4-dicarboxylate transport system, periplasmic component [K11688]
- BN940_08621: TRAP transporter solute receptor [K11688]
- BN940_08626: TRAP transporter solute receptor [K11688]
- BN940_13391: TRAP transporter solute receptor [K11688]
- BN940_15876: TRAP transporter solute receptor [K11688]
- BN940_16166: TRAP-type C4-dicarboxylate transport system, periplasmic component [K11688]
- BN940_16211: TRAP-type C4-dicarboxylate transport system, periplasmic component [K11688]
- BN940_16401: TRAP transporter solute receptor [K11688]
- BN940_17241: TRAP-type C4-dicarboxylate transport system, periplasmic component [K11688]
- BN940_17676: TRAP transporter solute receptor [K11688]
- BN940_00691: TRAP-type transport system, small permease component, predicted N-acetylneuraminate transporter [K11689]
- BN940_01321: TRAP-type transport system, small permease component, predicted N-acetylneuraminate transporter [K11689]
- BN940_01361: TRAP-type transport system, large permease component, predicted N-acetylneuraminate transporter [K11689]
- BN940_01381: Tripartite ATP-independent periplasmic transporter, DctQ component [K11689]
- BN940_02476: TRAP-type transport system, small permease component, predicted N-acetylneuraminate transporter [K11689]
- BN940_03051: TRAP dicarboxylate transporter, DctQ subunit [K11689]
- BN940_03911: TRAP-type transport system, small permease component, predicted N-acetylneuraminate transporter [K11689]
- BN940_08611: hypothetical protein [K11689]
- BN940_09721: TRAP dicarboxylate transporter, DctQ subunit [K11689]
- BN940_13396: TRAP dicarboxylate transporter, DctQ subunit [K11689]
- BN940_15871: TRAP dicarboxylate transporter, DctQ subunit [K11689]
- BN940_16396: TRAP dicarboxylate transporter, DctQ subunit [K11689]
- BN940_17236: TRAP-type transport system, small permease component, predicted N-acetylneuraminate transporter [K11689]
- BN940_00696: TRAP-type C4-dicarboxylate transport system, large permease component [K11690]
- BN940_01316: TRAP-type C4-dicarboxylate transport system, large permease component [K11690]
- BN940_01366: TRAP-type transport system, large permease component, predicted N-acetylneuraminate transporter [K11690]
- BN940_01376: TRAP-type C4-dicarboxylate transport system, large permease component [K11690]
- BN940_02481: TRAP-type C4-dicarboxylate transport system, large permease component [K11690]
- BN940_03056: TRAP dicarboxylate transporter, DctM subunit [K11690]
- BN940_03916: TRAP-type C4-dicarboxylate transport system, large permease component [K11690]
- BN940_08616: TRAP dicarboxylate transporter, DctM subunit [K11690]
- BN940_09726: TRAP dicarboxylate transporter, DctM subunit [K11690]
- BN940_13401: TRAP dicarboxylate transporter, DctM subunit [K11690]
- BN940_15866: TRAP dicarboxylate transporter, DctM subunit [K11690]
- BN940_16391: TRAP dicarboxylate transporter, DctM subunit [K11690]
- BN940_17231: TRAP-type C4-dicarboxylate transport system, large permease component [K11690]
- BN940_16206: Predicted gluconate TRAP family transporter, DctM subunit [K21393]
- BN940_03136: transcriptional regulator, Crp/Fnr family [K10914]
- BN940_06941: transcriptional regulator, Crp/Fnr family [K10914]
- BN940_01791: Ubiquinol-cytochrome C reductase iron-sulfur subunit [K00411; EC 7.1.1.8]
- BN940_01786: Ubiquinol--cytochrome c reductase, cytochrome B subunit [K00412]
- BN940_01781: ubiquinol cytochrome C oxidoreductase, cytochrome C1 subunit [K00413]
- BN940_10301: cytochrome c, class I [K08738]
- BN940_16871: Cytochrome c551/c552 [K08738]
- BN940_07341: Cytochrome c oxidase subunit CcoN [K00404; EC 7.1.1.9]
- BN940_16491: Cytochrome c oxidase subunit CcoN [K00404; EC 7.1.1.9]
- BN940_07346: Cytochrome c oxidase subunit CcoO [K00405]
- BN940_16486: Cytochrome c oxidase subunit CcoO [K00405]
- BN940_07351: Cytochrome c oxidase subunit CcoQ [K00407]
- BN940_07356: Cytochrome c oxidase subunit CcoP [K00406]
- BN940_13291: putative Cytochrome bd2, subunit I [K00425; EC 7.1.1.7]
- BN940_14606: Cytochrome d ubiquinol oxidase subunit I [K00425; EC 7.1.1.7]
- BN940_13286: putative Cytochrome bd2, subunit II [K00426; EC 7.1.1.7]
- BN940_14601: Cytochrome d ubiquinol oxidase subunit II [K00426; EC 7.1.1.7]
- BN940_08301: Type I secretion outer membrane protein, TolC precursor [K12340]
- BN940_15021: Capsule polysaccharide export protein [K01991]
- BN940_11166: tyrosine phosphatase [K25307; EC 3.1.3.48]
- BN940_00241: FecR protein [K07165]
- BN940_04566: Iron siderophore sensor protein [K07165]
- BN940_11861: Negative regulator of flagellin synthesis FlgM [K02398]
